Organism: Homo sapiens

Predicted complexes listed under this subunit:
- [this subunit], HINT2 [hu.MAP3]
- [this subunit], PHF7, HINT2 [hu.MAP3]

Subunit: HADH